Oleoresin sesquiterpene volatiles biosynthesis

Organism: Vicia faba var. faba
Source: Plant Reactome R-VFA-1119328; GO: sesquiterpene biosynthetic process (GO:0051762)

Inferred computationally, by protein orthology, from the curated rice pathway; names of forms and residue numbers follow that pathway's proteins.

Part of: Secondary metabolism

Steps:

(1) trans->(E)-beta-caryophyllene+diphosphate
FAPP → PPi + (E)-beta-caryophyllene
Location: plastid stroma
Enzyme or catalyst: Homologues of ent-sandaracopimaradiene synthase (LOC_OS12G30824.1), carbon-oxygen lyase activity, acting on phosphates (EC 4.2.3)
Where:
  FAPP = 2-trans,6-trans-farnesyl diphosphate(3-)
  (E)-beta-caryophyllene = (-)-beta-caryophyllene
  Homologues of ent-sandaracopimaradiene synthase (LOC_OS12G30824.1) = any of Vfaba.Hedin2.R1.1g301280, Vfaba.Hedin2.R1.1g302000, Vfaba.Hedin2.R1.1g302080

Members (3): Vfaba.Hedin2.R1.1g301280, Vfaba.Hedin2.R1.1g302000, Vfaba.Hedin2.R1.1g302080